Organism: Spirodela polyrhiza
Source: MapMan bin assignment (MapMan store resource 545)

Genes assigned to this bin (3):
- spipo6g0016900
- spipo13g0046500
- spipo27g0011900

MapMan bin: Protein biosynthesis > organelle machinery > plastidial ribosome biogenesis > small ribosomal subunit proteome > component bS1c
Identifier: 17.6.2.3.1
Parent bin: Protein biosynthesis > organelle machinery > plastidial ribosome biogenesis > small ribosomal subunit proteome
